MapMan bin: Protein homeostasis > ubiquitin-proteasome system > ubiquitin-fold protein deconjugation > ubiquitin deconjugation > UBP deubiquitinase activities > deubiquitinase (UBP27)
Species: Setaria italica
Database: MapMan bin assignment (PLAZA 5.0)
Identifier: 19.2.3.1.1.12
Parent bin: Protein homeostasis > ubiquitin-proteasome system > ubiquitin-fold protein deconjugation > ubiquitin deconjugation > UBP deubiquitinase activities

Genes assigned to this bin (1):
- Seita.7G098300
